A KEGG organism pathway
Organism: Pseudonocardia autotrophica (Prokaryotes > Bacteria > Actinomycetota > Pseudonocardia)
Derived from the reference map by orthology, which does not show that the pathway is active here.

## Reactions
- L-Cysteate => Taurine. L-Cysteate <=> Taurine + CO2 (R01682, EC 4.1.1.15). Catalysed by glutamate decarboxylase: Pdca_32400.
- L-Glutamate => 2-Oxoglutarate. L-Glutamate + NAD+ + H2O <=> 2-Oxoglutarate + Ammonia + NADH + H+ (R00243, EC 1.4.1.2). Catalysed by glutamate dehydrogenase: Pdca_17900.
- Taurine => 5-L-Glutamyl-taurine. (5-L-Glutamyl)-peptide + Taurine <=> Peptide + 5-L-Glutamyl-taurine (R01687, EC 2.3.2.2). Catalysed by gamma-glutamyltranspeptidase / glutathione hydrolase: ggt (Pdca_00860).
- Taurine => Aminoacetaldehyde + Sulfite. Taurine + 2-Oxoglutarate + Oxygen <=> Sulfite + Aminoacetaldehyde + Succinate + CO2 (R05320, EC 1.14.11.17). Catalysed by taurine dioxygenase: Pdca_23020.
- L-Alanine <=> Pyruvate. L-Alanine + NAD+ + H2O <=> Pyruvate + Ammonia + NADH + H+ (R00396, EC 1.4.1.1). Catalysed by alanine dehydrogenase: ald (Pdca_56330).
- 3-Sulfino-L-alanine => Hypotaurine. 3-Sulfino-L-alanine <=> Hypotaurine + CO2 (R02466, EC 4.1.1.15). Catalysed by glutamate decarboxylase: Pdca_32400.

The pathway described above: Taurine and hypotaurine metabolism - Pseudonocardia autotrophica
KEGG pathway paut00430
Class: Metabolism > Metabolism of other amino acids
